Organism: Dielma fastidiosa. Proteins placed by automatic annotation (unreviewed entries).

Sub-pathway: XMP from xanthine
Step 1 of 1: xanthine phosphoribosyltransferase (EC 2.4.2.22). Genes: xpt (DES51_11317, A0A318KUB6)
  XMP + diphosphate = xanthine + 5-phospho-alpha-D-ribose 1-diphosphate [RHEA:10800]

Pathway: XMP biosynthesis via salvage pathway (purine metabolism) in Dielma fastidiosa.
